MapMan bin: Carbohydrate metabolism > plastidial glycolysis > fructose-1,6-bisphosphate aldolase
Species: Cenchrus purpureus
Database: MapMan bin assignment (PLAZA 5.0)
Identifier: 3.12.2
Parent bin: Carbohydrate metabolism > plastidial glycolysis

Genes assigned to this bin (5):
GWHGAORA042745, GWHGAORA041642, GWHGAORA033320, GWHGAORA005325, GWHGAORA040069
